C21-steroid hormone metabolism in Vicugna pacos

Class: Lipid metabolism. Proteins placed by automatic annotation (unreviewed entries).

Member: cholesterol monooxygenase (side-chain-cleaving) (EC 1.14.15.6). Genes: CYP11A1 (A0A6I9ILU5)
  6 reduced [adrenodoxin] + cholesterol + 3 O2 + 6 H(+) = 4-methylpentanal + pregnenolone + 6 oxidized [adrenodoxin] + 4 H2O [RHEA:35739]
  2 reduced [adrenodoxin] + cholesterol + O2 + 2 H(+) = (22R)-hydroxycholesterol + 2 oxidized [adrenodoxin] + H2O [RHEA:34335]
  (20R,22R)-20,22-dihydroxycholesterol + 2 reduced [adrenodoxin] + O2 + 2 H(+) = 4-methylpentanal + pregnenolone + 2 oxidized [adrenodoxin] + 2 H2O [RHEA:34343]
